Zymosterol biosynthesis in Leptobrachium leishanense

Class: Steroid biosynthesis. Proteins placed by automatic annotation (unreviewed entries).

Sub-pathway: zymosterol from lanosterol
Step 5 of 6: 3beta-hydroxysteroid 3-dehydrogenase (EC 1.1.1.270); 17beta-estradiol 17-dehydrogenase (EC 1.1.1.62); 3beta-(or 20alpha)-hydroxysteroid dehydrogenase (EC 1.1.1.210). Genes: HSD17B7 (A0A8C5QJE5)
  a 3beta-hydroxysteroid + NADP(+) = a 3-oxosteroid + NADPH + H(+) [RHEA:34787]
  3-dehydro-4alpha-methylzymosterol + NADPH + H(+) = 4alpha-methylzymosterol + NADP(+) [RHEA:36379]
  17beta-estradiol + NADP(+) = estrone + NADPH + H(+) [RHEA:24616]
  zymosterone + NADPH + H(+) = zymosterol + NADP(+) [RHEA:33459]
  5alpha-cholest-8-en-3-one + NADPH + H(+) = 5alpha-cholest-8-en-3beta-ol + NADP(+) [RHEA:46852]
  4alpha-methyl-5alpha-cholest-8-en-3-one + NADPH + H(+) = 4alpha-methyl-5alpha-cholest-8-en-3beta-ol + NADP(+) [RHEA:46832]
  4alpha-methyl-5alpha-cholest-7-en-3beta-ol + NADP(+) = 4alpha-methyl-5alpha-cholest-7-en-3-one + NADPH + H(+) [RHEA:18409]
  5alpha-androstane-3beta,17beta-diol + NADP(+) = 17beta-hydroxy-5alpha-androstan-3-one + NADPH + H(+) [RHEA:16297]
